Organism: Chenopodium quinoa
Source: MapMan bin assignment (PLAZA 5.0)

Genes assigned to this bin (6):
- AUR62010379
- AUR62040653
- LOC110684029 (ubiquitin recognition factor in ER-associated degradation protein 1-like)
- LOC110688392 (ubiquitin recognition factor in ER-associated degradation protein 1-like)
- LOC110689554 (ubiquitin recognition factor in ER-associated degradation protein 1-like)
- LOC110705187 (ubiquitin fusion degradation protein 1 homolog)

MapMan bin: Protein homeostasis > ubiquitin-proteasome system > membrane-associated protein degradation > CDC48-NPL4-UFD1 chaperone complex > component UFD1
Identifier: 19.2.4.1.2
Parent bin: Protein homeostasis > ubiquitin-proteasome system > membrane-associated protein degradation > CDC48-NPL4-UFD1 chaperone complex
